One subsystem of Gut microbiome atlas model msp_0523, a genome-scale metabolic model of unclassified Alistipes (metagenomic species pangenome msp_0523): 5 reactions.
The model file names no subsystems; reactions are grouped by the subsystem or pathway that their identifiers have in BiGG, VMH, KEGG or MetaCyc, so a group may be only a fragment of its pathway.

1. L-Aspartate 1-carboxy-lyase, EC 4.1.1.11, 4.1.1.15
   L-Aspartate + H+ -> CO2 + beta-Alanine  (cytosol)

2. 3-Aminopropanoate:2-oxoglutarate aminotransferase, EC 2.6.1.19, 2.6.1.55
   2-Oxoglutarate + beta-Alanine <-> L-Glutamate + 3-Oxopropanoate  (cytosol)

3. (R)-Pantoate:beta-alanine ligase (AMP-forming), EC 6.3.2.1
   ATP + beta-Alanine + Pantoate -> PPi + AMP + PAN  (cytosol)

4. beta-Aminopropion aldehyde:NAD+ oxidoreductase, EC 1.2.1.3
   H2O + NAD + 3-Aminopropanal -> NADH + 2 H+ + beta-Alanine  (cytosol)

5. Propanoyl-CoA:(acceptor) 2,3-oxidoreductase, EC 1.3.99.3
   Acrylyl-CoA + FADH2 -> FAD + Propionyl-CoA  (cytosol)

Subsystem: beta-Alanine metabolism